A KEGG organism pathway
Organism: Vibrio ostreae (Prokaryotes > Bacteria > other Gammaproteobacteria > Vibrio)
Genes are placed on KEGG's reference pathway by orthology. The organism may not use every step.
Only part of this genome's gene assignments is listed here.

[Genes]
  xthA (KNV97_12795): exodeoxyribonuclease III [K01142; EC 3.1.11.2]
  nfo (KNV97_15585): deoxyribonuclease IV [K01151; EC 3.1.21.2]
  ligA (KNV97_14300): DNA ligase (NAD+) [K01972; EC 6.5.1.2]
  polA (KNV97_19195): DNA polymerase I [K02335; EC 2.7.7.7]
  mutY (KNV97_16730): A/G-specific adenine glycosylase [K03575; EC 3.2.2.31]
  ung (KNV97_15575): uracil-DNA glycosylase [K03648; EC 3.2.2.27]
  recJ (KNV97_21195): single-stranded-DNA-specific exonuclease [K07462; EC 3.1.-.-]
  mutM (KNV97_17995): formamidopyrimidine-DNA glycosylase [K10563; EC 3.2.2.23, 4.2.99.18]
  nth (KNV97_14115): endonuclease III [K10773; EC 3.2.2.-, 4.2.99.18]

Name of this pathway: Base excision repair - Vibrio ostreae
KEGG pathway vos03410
Class: Genetic Information Processing > Replication and repair
